# Valine, leucine and isoleucine biosynthesis - Bacteroides cellulosilyticus
KEGG pathway bcel00290
Organism: Bacteroides cellulosilyticus (Prokaryotes > Bacteria > Bacteroidota > Bacteroides)
Projected from a reference pathway through KEGG orthologs, so not all of it need apply to this organism.
Class: Metabolism > Amino acid metabolism

## Valine/isoleucine biosynthesis, pyruvate => valine / 2-oxobutanoate => isoleucine (module M00019, complete in this genome)
1. Pyruvate => (S)-2-Acetolactate. (S)-2-Acetolactate + CO2 <=> 2 Pyruvate (R00226, EC 2.2.1.6). Catalysed by acetolactate synthase I/II/III large subunit: ilvG (BcellWH2_01550); acetolactate synthase I/III small subunit: ilvH (BcellWH2_01549).
2. (S)-2-Acetolactate <=> 3-Hydroxy-3-methyl-2-oxobutanoic acid (R05071, EC 1.1.1.86). Catalysed by ketol-acid reductoisomerase: ilvC (BcellWH2_01547).
3. 3-Hydroxy-3-methyl-2-oxobutanoic acid <=> (R)-2,3-Dihydroxy-3-methylbutanoate. (R)-2,3-Dihydroxy-3-methylbutanoate + NADP+ <=> 3-Hydroxy-3-methyl-2-oxobutanoic acid + NADPH + H+ (R04440, EC 1.1.1.86). Catalysed by ketol-acid reductoisomerase: ilvC.
  Alternative to steps 2-3: (S)-2-Acetolactate => (R)-2,3-Dihydroxy-3-methylbutanoate. (R)-2,3-Dihydroxy-3-methylbutanoate + NADP+ <=> (S)-2-Acetolactate + NADPH + H+ (R04439, EC 1.1.1.86). Catalysed by ketol-acid reductoisomerase: ilvC.
4. (R)-2,3-Dihydroxy-3-methylbutanoate => 3-Methyl-2-oxobutanoic acid. (R)-2,3-Dihydroxy-3-methylbutanoate <=> 3-Methyl-2-oxobutanoic acid + H2O (R04441, EC 4.2.1.9). Catalysed by dihydroxy-acid dehydratase: ilvD (BcellWH2_01551).
5. 3-Methyl-2-oxobutanoic acid => L-Valine. L-Valine + 2-Oxoglutarate <=> 3-Methyl-2-oxobutanoic acid + L-Glutamate (R01214, EC 2.6.1.42). Catalysed by branched-chain amino acid aminotransferase: ilvE (BcellWH2_01818).
6. New starting compound: 2-Oxobutanoate => (S)-2-Aceto-2-hydroxybutanoate. Pyruvate + 2-Oxobutanoate <=> (S)-2-Aceto-2-hydroxybutanoate + CO2 (R08648, EC 2.2.1.6). Catalysed by acetolactate synthase I/II/III large subunit: ilvG; acetolactate synthase I/III small subunit: ilvH.
7. (S)-2-Aceto-2-hydroxybutanoate <=> (R)-3-Hydroxy-3-methyl-2-oxopentanoate (R05069, EC 1.1.1.86). Catalysed by ketol-acid reductoisomerase: ilvC.
8. (R)-3-Hydroxy-3-methyl-2-oxopentanoate <=> (R)-2,3-Dihydroxy-3-methylpentanoate. (R)-2,3-Dihydroxy-3-methylpentanoate + NADP+ <=> (R)-3-Hydroxy-3-methyl-2-oxopentanoate + NADPH + H+ (R05068, EC 1.1.1.86). Catalysed by ketol-acid reductoisomerase: ilvC.
9. (R)-2,3-Dihydroxy-3-methylpentanoate => (S)-3-Methyl-2-oxopentanoic acid. (R)-2,3-Dihydroxy-3-methylpentanoate <=> (S)-3-Methyl-2-oxopentanoic acid + H2O (R05070, EC 4.2.1.9). Catalysed by dihydroxy-acid dehydratase: ilvD.
10. (S)-3-Methyl-2-oxopentanoic acid => L-Isoleucine. L-Isoleucine + 2-Oxoglutarate <=> (S)-3-Methyl-2-oxopentanoic acid + L-Glutamate (R02199, EC 2.6.1.42). Catalysed by branched-chain amino acid aminotransferase: ilvE.

## Isoleucine biosynthesis, pyruvate => 2-oxobutanoate (module M00535, complete in this genome)
1. Pyruvate => (R)-2-Methylmalate. Acetyl-CoA + Pyruvate + H2O <=> (R)-2-Methylmalate + CoA (R07399, EC 2.3.3.21). Catalysed by (R)-citramalate synthase: leuA_1 (BcellWH2_01467).
2. (R)-2-Methylmalate => 2-Methylmaleate. (R)-2-Methylmalate <=> 2-Methylmaleate + H2O (R03896, EC 4.2.1.35). Catalysed by 3-isopropylmalate/(R)-2-methylmalate dehydratase large subunit: leuC (BcellWH2_01469); 3-isopropylmalate/(R)-2-methylmalate dehydratase small subunit: leuD1 (BcellWH2_01468).
3. 2-Methylmaleate => D-erythro-3-Methylmalate. 2-Methylmaleate + H2O <=> D-erythro-3-Methylmalate (R03898, EC 4.2.1.35). Catalysed by 3-isopropylmalate/(R)-2-methylmalate dehydratase large subunit: leuC; 3-isopropylmalate/(R)-2-methylmalate dehydratase small subunit: leuD1.
4. D-erythro-3-Methylmalate => 2-Oxobutanoate. 2-Oxobutanoate + CO2 + NADH + H+ <=> D-erythro-3-Methylmalate + NAD+ (R00994, EC 1.1.1.85). Catalysed by 3-isopropylmalate dehydrogenase: leuB (BcellWH2_01466).

## Leucine biosynthesis, 2-oxoisovalerate => 2-oxoisocaproate (module M00432, complete in this genome)
1. 3-Methyl-2-oxobutanoic acid + Acetyl-CoA => alpha-Isopropylmalate. alpha-Isopropylmalate + CoA <=> Acetyl-CoA + 3-Methyl-2-oxobutanoic acid + H2O (R01213, EC 2.3.3.13). Catalysed by 2-isopropylmalate synthase: leuA_2 (BcellWH2_01470).
2. alpha-Isopropylmalate <=> (2R,3S)-3-Isopropylmalate. alpha-Isopropylmalate <=> 2-Isopropylmaleate + H2O (R03968, EC 4.2.1.33). Catalysed by 3-isopropylmalate/(R)-2-methylmalate dehydratase large subunit: leuC; 3-isopropylmalate/(R)-2-methylmalate dehydratase small subunit: leuD1. Then: (2R,3S)-3-Isopropylmalate <=> 2-Isopropylmaleate + H2O (R04001, EC 4.2.1.33). Catalysed by 3-isopropylmalate/(R)-2-methylmalate dehydratase large subunit: leuC; 3-isopropylmalate/(R)-2-methylmalate dehydratase small subunit: leuD1.
3. (2R,3S)-3-Isopropylmalate => 4-Methyl-2-oxopentanoate. (2R,3S)-3-Isopropylmalate + NAD+ <=> (2S)-2-Isopropyl-3-oxosuccinate + NADH + H+ (R04426, EC 1.1.1.85). Catalysed by 3-isopropylmalate dehydrogenase: leuB. Then: 4-Methyl-2-oxopentanoate + CO2 <=> (2S)-2-Isopropyl-3-oxosuccinate (R01652). Non-enzymatic.

## Further reactions
  L-Leucine <=> 4-Methyl-2-oxopentanoate. L-Leucine + 2-Oxoglutarate <=> 4-Methyl-2-oxopentanoate + L-Glutamate (R01090, EC 2.6.1.42). Catalysed by branched-chain amino acid aminotransferase: ilvE.

## Compounds on the reference map, across all species
Pyruvate; Acetyl-CoA; 2-Oxobutanoate; L-Leucine; 3-Methyl-2-oxobutanoic acid; L-Valine; L-Threonine; 4-Methyl-2-oxopentanoate; L-Isoleucine; (S)-3-Methyl-2-oxopentanoic acid; 2-Methylmaleate; alpha-Isopropylmalate; (R)-2-Methylmalate; 2-Isopropylmaleate; 3-Hydroxy-3-methyl-2-oxobutanoic acid; (2S)-2-Isopropyl-3-oxosuccinate; (R)-2,3-Dihydroxy-3-methylbutanoate; (2R,3S)-3-Isopropylmalate; (S)-2-Aceto-2-hydroxybutanoate; (R)-2,3-Dihydroxy-3-methylpentanoate; (S)-2-Acetolactate; D-erythro-3-Methylmalate; (R)-3-Hydroxy-3-methyl-2-oxopentanoate

## Modules complete in this genome
  Valine/isoleucine biosynthesis, pyruvate => valine / 2-oxobutanoate => isoleucine (M00019)
  Isoleucine biosynthesis, pyruvate => 2-oxobutanoate (M00535)
  Leucine biosynthesis, 2-oxoisovalerate => 2-oxoisocaproate (M00432)

## Related pathways
  Glycine, serine and threonine metabolism; Valine, leucine and isoleucine degradation; Pyruvate metabolism
